A KEGG organism pathway
Organism: Curtobacterium pomorum (Prokaryotes > Bacteria > Actinomycetota > Curtobacterium)
Derived from the reference map by orthology, which does not show that the pathway is active here.
Only part of this genome's gene assignments is listed here.

Genes
  polA (ACGH48_10650): DNA polymerase I [K02335; EC 2.7.7.7]
  dnaE (ACGH48_08110): DNA polymerase III subunit alpha [K02337; EC 2.7.7.7]
  dnaN (ACGH48_00010): DNA polymerase III subunit beta [K02338; EC 2.7.7.7]

Name of this pathway: DNA replication - Curtobacterium pomorum
KEGG pathway cpom03030
Class: Genetic Information Processing > Replication and repair
